7,8-dihydroneopterin triphosphate biosynthesis in Saccharomyces cerevisiae RM11-1a

Class: Cofactor biosynthesis. Proteins placed by automatic annotation (unreviewed entries).

Other members. Genes: SCRG_00759 (B3LHX6)
